AGORA2 Clostridiales incertae sedis nov ERR1022419: Folate metabolism
Organism: Clostridiales incertae sedis nov ERR1022419
21 reactions and 18 genes.

reaction | equation | compartment | EC | gene rule | PMID
AKP1: alkaline phosphatase (Dihydroneopterin) | 7,8-dihydroneopterin 3-triphosphate(4-) + 3 H2O => Dihydroneopterin + 2 H+ + 3 phosphate | cytosol | 3.1.3.1 | Clostridiales_incertae_sedis_nov_ERR1022419.RAST.CDS.1217 | -
DHPS: dihydropteroate synthase | 2-Amino-4-hydroxy-6-hydroxymethyl-7,8-dihydropteridine + 4-Aminobenzoate => Dihydropteroate + H2O | cytosol | 2.5.1.15 | Clostridiales_incertae_sedis_nov_ERR1022419.RAST.CDS.1216 or Clostridiales_incertae_sedis_nov_ERR1022419.RAST.CDS.1215 | -
DHFS: dihydrofolate synthase | ATP + Dihydropteroate + L-glutamate => ADP + 7,8-Dihydrofolate + H+ + phosphate | cytosol | 6.3.2.12 | Clostridiales_incertae_sedis_nov_ERR1022419.RAST.CDS.1200 and Clostridiales_incertae_sedis_nov_ERR1022419.RAST.CDS.1200 | -
DHFOR2: dihydrofolate reductase | 7,8-Dihydrofolate + NADP+ <=> Folate + NADPH | cytosol | 1.5.1.3 | Clostridiales_incertae_sedis_nov_ERR1022419.RAST.CDS.1274 or Clostridiales_incertae_sedis_nov_ERR1022419.RAST.CDS.2302 or Clostridiales_incertae_sedis_nov_ERR1022419.RAST.CDS.782 | -
DHFR: Dihydrofolate Reductase | 7,8-Dihydrofolate + H+ + NADPH <=> NADP+ + 5,6,7,8-Tetrahydrofolate | cytosol | 1.5.1.3 | Clostridiales_incertae_sedis_nov_ERR1022419.RAST.CDS.2302 or Clostridiales_incertae_sedis_nov_ERR1022419.RAST.CDS.782 or Clostridiales_incertae_sedis_nov_ERR1022419.RAST.CDS.1274 | -
FTHFL: Formate-Tetrahydrofolate Ligase | ATP + Formate + 5,6,7,8-Tetrahydrofolate => 10-Formyltetrahydrofolate + ADP + phosphate | cytosol | 6.3.2.17 | Clostridiales_incertae_sedis_nov_ERR1022419.RAST.CDS.1277 | -
FPGS7: Folylpolyglutamate Synthetase (10Fthf) | 10-Formyltetrahydrofolate + ATP + 4 L-glutamate => 10-formyltetrahydrofolate-[Glu](5) + ADP + 3 H2O + H+ + phosphate | cytosol | 6.3.2.17 | Clostridiales_incertae_sedis_nov_ERR1022419.RAST.CDS.1200 and Clostridiales_incertae_sedis_nov_ERR1022419.RAST.CDS.1200 | -
MTHFC: Methenyltetrahydrofolate Cyclohydrolase | H2O + 5,10-Methenyltetrahydrofolate <=> 10-Formyltetrahydrofolate + H+ | cytosol | 3.5.4.9 | Clostridiales_incertae_sedis_nov_ERR1022419.RAST.CDS.1275 | -
GLUFORT: Glutamate formiminotransferase (EC 2.1.2.5) @ Glutamate formyltransferase | 5-Formiminotetrahydrofolate + L-glutamate <=> N-Formimidoyl-L-glutamate + H+ + 5,6,7,8-Tetrahydrofolate | cytosol | 2.1.2.5 | Clostridiales_incertae_sedis_nov_ERR1022419.RAST.CDS.3101 or Clostridiales_incertae_sedis_nov_ERR1022419.RAST.CDS.3101 | -
THFHL: rxn03005 | N2-Formyl-N1-(5-phospho-D-ribosyl)glycinamide + 2 H+ + 5,6,7,8-Tetrahydrofolate <=> N1-(5-Phospho-D-ribosyl)glycinamide + H2O + 5,10-Methenyltetrahydrofolate | cytosol | - | Clostridiales_incertae_sedis_nov_ERR1022419.RAST.CDS.2476 | -
FOMETR: aminomethyltransferase | 5-formyltetrahydrofolate(2-) + H+ <=> H2O + 5,10-Methenyltetrahydrofolate | cytosol | - | Clostridiales_incertae_sedis_nov_ERR1022419.RAST.CDS.1186 | -
FORTHFC: Formiminotetrahydrofolate Cyclodeaminase (Ec 4.3.1.4) | 5-Formiminotetrahydrofolate + 2 H+ <=> 5,10-Methenyltetrahydrofolate + Ammonium | cytosol | 3.2.1.18 | Clostridiales_incertae_sedis_nov_ERR1022419.RAST.CDS.3100 or Clostridiales_incertae_sedis_nov_ERR1022419.RAST.CDS.1276 | -
MTHFD: Methylenetetrahydrofolate Dehydrogenase (NADP) | 5,10-Methylenetetrahydrofolate + NADP+ <=> 5,10-Methenyltetrahydrofolate + NADPH | cytosol | 1.5.1.5 | Clostridiales_incertae_sedis_nov_ERR1022419.RAST.CDS.1275 | -
FTHFCL: 5-Formethyltetrahydrofolate Cyclo-Ligase | 5-formyltetrahydrofolate(2-) + ATP => ADP + 5,10-Methenyltetrahydrofolate + phosphate | cytosol | 6.3.3.2 | Clostridiales_incertae_sedis_nov_ERR1022419.RAST.CDS.1967 | -
HPPK: 2-amino-4-hydroxy-6-hydroxymethyldihydropteridine diphosphokinase | 2-Amino-4-hydroxy-6-hydroxymethyl-7,8-dihydropteridine + ATP => 2-Amino-4-hydroxy-6-hydroxymethyl-7,8-dihydropteridine diphosphate + AMP + H+ | cytosol | 2.7.6.3 | Clostridiales_incertae_sedis_nov_ERR1022419.RAST.CDS.1215 | -
FOLD3: dihydropteroate synthase | 2-Amino-4-hydroxy-6-hydroxymethyl-7,8-dihydropteridine diphosphate + 4-Aminobenzoate => Dihydropteroate + Diphosphate | cytosol | 2.5.1.15 | Clostridiales_incertae_sedis_nov_ERR1022419.RAST.CDS.1216 or Clostridiales_incertae_sedis_nov_ERR1022419.RAST.CDS.1215 | -
METFR: methylenetetrahydrofolate reductase NADPH2 | 5-Methyltetrahydrofolate + NADP+ <=> 2 H+ + 5,10-Methylenetetrahydrofolate + NADPH | cytosol | 1.5.1.20 | Clostridiales_incertae_sedis_nov_ERR1022419.RAST.CDS.2544 | -
r0120: GTP 7, 8-8, 9-Dihydrolase | GTP + H2O => Formamidopyrimidine nucleoside triphosphate | cytosol | 3.5.4.16 | Clostridiales_incertae_sedis_nov_ERR1022419.RAST.CDS.1218 | -
r0775: Formamidopyrimidine Nucleoside Triphosphate 7, 8-8, 9-Dihydrolase | Formamidopyrimidine nucleoside triphosphate + H2O => 2,5-Diaminopyrimidine nucleoside triphosphate + Formate + H+ | cytosol | 3.5.4.16 | Clostridiales_incertae_sedis_nov_ERR1022419.RAST.CDS.1218 | -
r0777: GTP 7, 8-8, 9-Dihydrolase | 2,5-Diaminopyrimidine nucleoside triphosphate => 2,5-Diamino-6-(5-triphosphoryl-3,4-trihydroxy-2-oxopentyl)- amino-4-oxopyrimidine | cytosol | 3.5.4.16 | Clostridiales_incertae_sedis_nov_ERR1022419.RAST.CDS.1218 | -
r0708: 2-Amino-4-Hydroxy-6- (Erythro-1, 2, 3-Trihydroxypropyl) Dihydropteridine Triphosphate 7, 8-8, 9-Dihydrolase | 7,8-dihydroneopterin 3-triphosphate(4-) + H2O => 2,5-Diamino-6-(5-triphosphoryl-3,4-trihydroxy-2-oxopentyl)- amino-4-oxopyrimidine | cytosol | 3.5.4.16 | Clostridiales_incertae_sedis_nov_ERR1022419.RAST.CDS.1218 or Clostridiales_incertae_sedis_nov_ERR1022419.RAST.CDS.2386 | -

Genes: Clostridiales_incertae_sedis_nov_ERR1022419.RAST.CDS.1217, Clostridiales_incertae_sedis_nov_ERR1022419.RAST.CDS.1274, Clostridiales_incertae_sedis_nov_ERR1022419.RAST.CDS.2302, Clostridiales_incertae_sedis_nov_ERR1022419.RAST.CDS.782, Clostridiales_incertae_sedis_nov_ERR1022419.RAST.CDS.1200, Clostridiales_incertae_sedis_nov_ERR1022419.RAST.CDS.1216, Clostridiales_incertae_sedis_nov_ERR1022419.RAST.CDS.1215, Clostridiales_incertae_sedis_nov_ERR1022419.RAST.CDS.1186, Clostridiales_incertae_sedis_nov_ERR1022419.RAST.CDS.3100, Clostridiales_incertae_sedis_nov_ERR1022419.RAST.CDS.1276, Clostridiales_incertae_sedis_nov_ERR1022419.RAST.CDS.1967, Clostridiales_incertae_sedis_nov_ERR1022419.RAST.CDS.1277, Clostridiales_incertae_sedis_nov_ERR1022419.RAST.CDS.3101, Clostridiales_incertae_sedis_nov_ERR1022419.RAST.CDS.2544, Clostridiales_incertae_sedis_nov_ERR1022419.RAST.CDS.1275, Clostridiales_incertae_sedis_nov_ERR1022419.RAST.CDS.2476, Clostridiales_incertae_sedis_nov_ERR1022419.RAST.CDS.1218, Clostridiales_incertae_sedis_nov_ERR1022419.RAST.CDS.2386